Peptidoglycan biosynthesis in Dethiosulfatibacter aminovorans DSM 17477

Class: Cell wall biogenesis. Proteins placed by automatic annotation (unreviewed entries).

Member: D-alanine--D-alanine ligase (EC 6.3.2.4). Genes: ddl (SAMN02745751_01453, A0A1M6FDQ5)
  2 D-alanine + ATP = D-alanyl-D-alanine + ADP + phosphate + H(+) [RHEA:11224]
Member: UDP-N-acetylmuramate dehydrogenase (EC 1.3.1.98). Genes: murB (SAMN02745751_01646, A0A1M6G863)
  UDP-N-acetyl-alpha-D-muramate + NADP(+) = UDP-N-acetyl-3-O-(1-carboxyvinyl)-alpha-D-glucosamine + NADPH + H(+) [RHEA:12248]
Member: glutamate racemase (EC 5.1.1.3). Genes: murI (SAMN02745751_01498, A0A1M6FQ90)
  L-glutamate = D-glutamate [RHEA:12813]
Member: UDP-N-acetylmuramoyl-L-alanine--D-glutamate ligase (EC 6.3.2.9). Genes: murD (SAMN02745751_00960, A0A1M6DLB0)
  UDP-N-acetyl-alpha-D-muramoyl-L-alanine + D-glutamate + ATP = UDP-N-acetyl-alpha-D-muramoyl-L-alanyl-D-glutamate + ADP + phosphate + H(+) [RHEA:16429]
Member: UDP-N-acetylglucosamine 1-carboxyvinyltransferase (EC 2.5.1.7). Genes: murA (SAMN02745751_02158, A0A1M6I065)
  phosphoenolpyruvate + UDP-N-acetyl-alpha-D-glucosamine = UDP-N-acetyl-3-O-(1-carboxyvinyl)-alpha-D-glucosamine + phosphate [RHEA:18681]
Member: UDP-N-acetylmuramate--L-alanine ligase (EC 6.3.2.8). Genes: murC (SAMN02745751_02869, A0A1M6KCS8)
  UDP-N-acetyl-alpha-D-muramate + L-alanine + ATP = UDP-N-acetyl-alpha-D-muramoyl-L-alanine + ADP + phosphate + H(+) [RHEA:23372]
Member: UDP-N-acetylmuramoyl-L-alanyl-D-glutamate--2,6-diaminopimelate ligase (EC 6.3.2.13). Genes: murE (SAMN02745751_00962, A0A1M6DLB1)
  UDP-N-acetyl-alpha-D-muramoyl-L-alanyl-D-glutamate + meso-2,6-diaminopimelate + ATP = UDP-N-acetyl-alpha-D-muramoyl-L-alanyl-gamma-D-glutamyl-meso-2,6-diaminopimelate + ADP + phosphate + H(+) [RHEA:23676]
Member: peptidoglycan glycosyltransferase (EC 2.4.99.28). Genes: rodA (SAMN02745751_00705, A0A1M6CXL7)
  [GlcNAc-(1->4)-Mur2Ac(oyl-L-Ala-gamma-D-Glu-L-Lys-D-Ala-D-Ala)](n)-di-trans,octa-cis-undecaprenyl diphosphate + beta-D-GlcNAc-(1->4)-Mur2Ac(oyl-L-Ala-gamma-D-Glu-L-Lys-D-Ala-D-Ala)-di-trans,octa-cis-undecaprenyl diphosphate = [GlcNAc-(1->4)-Mur2Ac(oyl-L-Ala-gamma-D-Glu-L-Lys-D-Ala-D-Ala)](n+1)-di-trans,octa-cis-undecaprenyl diphosphate + di-trans,octa-cis-undecaprenyl diphosphate + H(+) [RHEA:23708]
Member: phospho-N-acetylmuramoyl-pentapeptide-transferase (EC 2.7.8.13). Genes: mraY (SAMN02745751_00961, A0A1M6DLJ3)
  UDP-N-acetyl-alpha-D-muramoyl-L-alanyl-gamma-D-glutamyl-meso-2,6-diaminopimeloyl-D-alanyl-D-alanine + di-trans,octa-cis-undecaprenyl phosphate = di-trans,octa-cis-undecaprenyl diphospho-N-acetyl-alpha-D-muramoyl-L-alanyl-D-glutamyl-meso-2,6-diaminopimeloyl-D-alanyl-D-alanine + UMP [RHEA:28386]
Member: undecaprenyldiphospho-muramoylpentapeptide beta-N-acetylglucosaminyltransferase (EC 2.4.1.227). Genes: murG (SAMN02745751_00958, A0A1M6DKY5)
  di-trans,octa-cis-undecaprenyl diphospho-N-acetyl-alpha-D-muramoyl-L-alanyl-D-glutamyl-meso-2,6-diaminopimeloyl-D-alanyl-D-alanine + UDP-N-acetyl-alpha-D-glucosamine = di-trans,octa-cis-undecaprenyl diphospho-[N-acetyl-alpha-D-glucosaminyl-(1->4)]-N-acetyl-alpha-D-muramoyl-L-alanyl-D-glutamyl-meso-2,6-diaminopimeloyl-D-alanyl-D-alanine + UDP + H(+) [RHEA:31227]
Other members. Genes: SAMN02745751_00183 (A0A1M6AMX9), SAMN02745751_00209 (A0A1M6AQA9), SAMN02745751_00722 (A0A1M6CYM4), murJ (SAMN02745751_02322, A0A1M6IH80)
